Siroheme biosynthesis in Desulfovibrio ferrophilus

Class: Porphyrin-containing compound metabolism. Proteins placed by automatic annotation (unreviewed entries).

Sub-pathway: sirohydrochlorin from precorrin-2
Step 1 of 1: precorrin-2 dehydrogenase (EC 1.3.1.76). Genes: DFE_0908 (A0A2Z6AWL0)
  precorrin-2 + NAD(+) = sirohydrochlorin + NADH + 2 H(+) [RHEA:15613]

Not placed at a step:
Other members. Genes: DFE_3081 (A0A2Z6B2R7)
